Organism: Theobroma cacao
Source: CocoaCyc enzyme list, placed on PMN pathways by enzyme name (computationally predicted pathway/genome database)

Steps:
1. coniferyl alcohol + acetyl-CoA => coniferyl acetate + coenzyme A (EC 2.3.1.224)
   enzyme: coniferyl alcohol acetyltransferase, encoded by Thecc.03G322600, Thecc.06G049900, Thecc.06G049700
2. coniferyl acetate + NADPH => isoeugenol + acetate + NADP+ (EC 1.1.1.319)
   enzyme: Cb-isoeugenol synthase, encoded by Thecc.06G002300
3. coniferyl acetate + NADPH => eugenol + acetate + NADP+ (EC 1.1.1.318)
   enzyme: eugenol synthase, encoded by Thecc.02G083100, Thecc.02G036700, Thecc.08G029600
   enzyme: Eugenol synthase, encoded by Thecc.01G032500
   follows step 1

Genes (8): Thecc.03G322600, Thecc.06G049900, Thecc.06G049700, Thecc.06G002300, Thecc.02G083100, Thecc.02G036700, Thecc.08G029600, Thecc.01G032500

Pathway name: eugenol and isoeugenol biosynthesis

Identifier: PWY-5859
Pathway class: Cinnamate Biosynthesis
Linked pathways: coniferyl alcohol -> phenylpropanoid biosynthesis
Evidence in the reference record: computational

Summary (from the reference record of this pathway):
Eugenol and isoeugenol are scent volatiles of the phenylpropene type that plants emit as attractants and in defense. The phenylpropenes have a phenyl ring with a propenyl side chain derived from coumaryl, coniferyl and sinapyl alcohol which precursors of the lignin biosynthetic pathway [PMID 17912370]. Eugenol has been in the forefront of the spice trade since ancient times, the food-preserving and analgesic properties of eugenol-rich clove has led discoveries of new nations and trade routes. The characteristic scent of basil plant is due to the volatile eugenol, produced by the enzyme eugenol synthase [PMID 17912370]. The antimicrobial properties of neutrophils are shown to be inhibited by eugenol [PMID 18215676]. Different plants emit them in combinations of varying amounts which imparts the distinctive aromas of flowers, in Clarkia the flowers emit an equal mixture of eugenol and isogenol giving them strong scents [PMID 18208524] and in Petunia the flowers emit more isoeugenol and small amounts of eugenol having odor similar to freshly cut herbs. The emission of these scent volatiles are diurnal in Petunia, the maximum being at midnight [PMID 17241449].
